Methylglyoxal degradation in Hanseniaspora uvarum

Class: Secondary metabolite metabolism. Proteins placed by automatic annotation (unreviewed entries).

Sub-pathway: (R)-lactate from methylglyoxal
Step 2 of 2: hydroxyacylglutathione hydrolase (EC 3.1.2.6). Genes: AWRI3580_g1429 (A0A1E5RU04)
  an S-(2-hydroxyacyl)glutathione + H2O = a 2-hydroxy carboxylate + glutathione + H(+) [RHEA:21864]
